One subsystem of AGORA2 Pseudoflavonifractor capillosus ERR1022447, a genome-scale metabolic model of Pseudoflavonifractor capillosus ERR1022447, version 2.01: 147 reactions and 17 genes.
Reactions are grouped by the subsystem they have in other AGORA2 strains.

reaction | equation | compartment | EC | gene rule | PMID
anteisoheptadecanoyl-UDP-glucosyltransferase (monoglucosyl) | 1,2-Dianteisoheptadecanoyl-sn-glycerol + UDPglucose ⇌ proton + Monoglucosyl-1,2 dianteisoheptadecanoylglycerol + UDP | cytoplasm | - | ERR1022447.contigs.RAST.CDS.1276 | -
anteisoheptadecanoyl-UDP-glucosyltransferase (diglucosyl) | Monoglucosyl-1,2 dianteisoheptadecanoylglycerol + UDPglucose ⇌ Diglucosyl-1,2 dianteisoheptadecanoylglycerol + proton + UDP | cytoplasm | - | ERR1022447.contigs.RAST.CDS.1276 | -
14-methyl-hexa-decanoyl-ACP[acyl-carrier-protein] transferase | 14-methyl-hexa-decanoyl-ACP + Coenzyme A ⇌ acyl carrier protein + fa12coa,Anteiso-C17:0 CoA Anteisoheptadecanoyl-CoA | cytoplasm | 2.3.1.180 | ERR1022447.contigs.RAST.CDS.1751 | -
2-methylbutanoyl-CoA[acyl-carrier-protein] transferase | 2-methylbutanoyl-CoA(4-) + acyl carrier protein ⇌ 2-methylbutanoyl-ACP,2-methylbutyryl-ACP + Coenzyme A | cytoplasm | 2.3.1.180 | ERR1022447.contigs.RAST.CDS.1751 | -
12-methyl-tetra-decanoyl-ACP[acyl-carrier-protein] transferase | 12-methyl-tetra-decanoyl-ACP + Coenzyme A ⇌ acyl carrier protein + fa4coa,Anteiso-C15:0 CoA Anteisopentadecanoyl-CoA | cytoplasm | 2.3.1.180 | ERR1022447.contigs.RAST.CDS.1751 | -
2-methylpropionyl-CoA[acyl-carrier-protein] transferase | acyl carrier protein + isobutyryl-CoA(4-) ⇌ 2-methylpropionyl-ACP,isobutyryl-ACP + Coenzyme A | cytoplasm | 2.3.1.180 | ERR1022447.contigs.RAST.CDS.1751 | -
14-methyl-pentadecanoyl-ACP[acyl-carrier-protein] transferase | 14-methyl-pentadecanoyl-ACP + Coenzyme A ⇌ acyl carrier protein + fa6coa,Iso-C16:0 CoA Isohexadecanoyl-CoA | cytoplasm | 2.3.1.180 | ERR1022447.contigs.RAST.CDS.1751 | -
15-methyl-hexa-decanoyl-ACP[acyl-carrier-protein] transferase | 15-methyl-hexa-decanoyl-ACP + Coenzyme A ⇌ acyl carrier protein + fa11coa, Iso-C17:0 CoA Isoheptadecanoyl-CoA | cytoplasm | 2.3.1.180 | ERR1022447.contigs.RAST.CDS.1751 | -
13-methyl-tetra-decanoyl-ACP[acyl-carrier-protein] transferase | 13-methyl-tetra-decanoyl-ACP + Coenzyme A ⇌ acyl carrier protein + fa3coa,Iso-C15:0 CoA Isopentadecanoyl-CoA | cytoplasm | 2.3.1.180 | ERR1022447.contigs.RAST.CDS.1751 | -
12-methyl-tridecanoyl-ACP[acyl-carrier-protein] transferase | 12-methyl-tridecanoyl-ACP + Coenzyme A ⇌ acyl carrier protein + fa1coa,Iso-C14:0 CoA Isotetradecanoyl-CoA | cytoplasm | 2.3.1.180 | ERR1022447.contigs.RAST.CDS.1751 | -
3-methylbutanoyl-CoA[acyl-carrier-protein] transferase | acyl carrier protein + Isovaleryl-CoA ⇌ 3-methylbutanoyl-ACP,isovaleryl-ACP + Coenzyme A | cytoplasm | 2.3.1.180 | ERR1022447.contigs.RAST.CDS.1751 | -
hexadecanoyl-ACP[acyl-carrier-protein] transferase | Coenzyme A + Palmitoyl-ACP (n-C16:0ACP) ⇌ acyl carrier protein + Palmitoyl-CoA (n-C16:0CoA) | cytoplasm | 2.3.1.180 | ERR1022447.contigs.RAST.CDS.1751 | -
stearyl-ACP[acyl-carrier-protein] transferase | Coenzyme A + Octadecanoyl-ACP (n-C18:0ACP) ⇌ acyl carrier protein + Stearoyl-CoA (n-C18:0CoA) | cytoplasm | 2.3.1.180 | ERR1022447.contigs.RAST.CDS.1751 | -
tetradecanoyl-ACP[acyl-carrier-protein] transferase | Coenzyme A + Myristoyl-ACP (n-C14:0ACP) ⇌ acyl carrier protein + Tetradecanoyl-CoA (n-C14:0CoA) | cytoplasm | 2.3.1.180 | ERR1022447.contigs.RAST.CDS.1751 | -
myristoyl-1-acylglycerol-3-phosphate O-acyltransferase | 1-tetradecanoyl-sn-glycerol 3-phosphate + Tetradecanoyl-CoA (n-C14:0CoA) → Coenzyme A + 1,2-ditetradecanoyl-sn-glycerol 3-phosphate | cytoplasm | 2.3.1.51 | ERR1022447.contigs.RAST.CDS.140 | -
CDP-diacylglycerol synthetase (n-C14:0) | CTP + proton + 1,2-ditetradecanoyl-sn-glycerol 3-phosphate → CDP-1,2-ditetradecanoylglycerol + Diphosphate | cytoplasm | 2.7.7.41 | ERR1022447.contigs.RAST.CDS.3450 | -
Phosphatidylglycerol synthase (n-C14:0) | CDP-1,2-ditetradecanoylglycerol + Glycerol 3-phosphate → CMP + proton + Phosphatidylglycerophosphate (ditetradecanoyl, n-C14:0) | cytoplasm | 2.7.8.5 | ERR1022447.contigs.RAST.CDS.1142 or ERR1022447.contigs.RAST.CDS.1938 | -
phosphatidylglycerol phosphate phosphatase (n-C14:0) | Water + Phosphatidylglycerophosphate (ditetradecanoyl, n-C14:0) → Phosphatidylglycerol (ditetradecanoyl, n-C14:0) + hydrogenphosphate | cytoplasm | 3.1.3.27 | ERR1022447.contigs.RAST.CDS.2175 | -
myristoyl-cardiolipin synthase | 2 Phosphatidylglycerol (ditetradecanoyl, n-C14:0) ⇌ cardiolipin (tetratetradecanoyl, n-C14:0) + Glycerol | cytoplasm | 2.7.8.- | ERR1022447.contigs.RAST.CDS.2863 or ERR1022447.contigs.RAST.CDS.2542 | -
palmitoyl-cardiolipin synthase | 2 Phosphatidylglycerol (dihexadecanoyl, n-C16:0) ⇌ cardiolipin (tetrahexadecanoyl, n-C16:0) + Glycerol | cytoplasm | 2.7.8.- | ERR1022447.contigs.RAST.CDS.2542 or ERR1022447.contigs.RAST.CDS.2863 | -
stearoyl-cardiolipin synthase | 2 Phosphatidylglycerol (dioctadecanoyl, n-C18:0) ⇌ cardiolipin (tetraoctadecanoyl, n-C18:0) + Glycerol | cytoplasm | 2.7.8.- | ERR1022447.contigs.RAST.CDS.2863 or ERR1022447.contigs.RAST.CDS.2542 | -
anteisopentadecanoyl-cardiolipin synthase | 2 Phosphatidylglycerol (12-methyl-tetradecanoyl, anteiso-C15) ⇌ cardiolipin (12-methyl-tetradecanoyl, anteiso-C15) + Glycerol | cytoplasm | 2.7.8.- | ERR1022447.contigs.RAST.CDS.2542 or ERR1022447.contigs.RAST.CDS.2863 | -
anteisoheptadecanoyl-cardiolipin synthase | 2 Phosphatidylglycerol (14-methyl-hexadecanoyl, anteiso-C17) ⇌ cardiolipin (14-methyl-hexadecanoyl, anteiso-C17) + Glycerol | cytoplasm | 2.7.8.- | ERR1022447.contigs.RAST.CDS.2863 or ERR1022447.contigs.RAST.CDS.2542 | -
isotetradecanoyl-cardiolipin synthase | 2 Phosphatidylglycerol (12-methyltridecanoyl, iso-C14) ⇌ cardiolipin (12-methyl-tridecanoyl, iso-C14) + Glycerol | cytoplasm | 2.7.8.- | ERR1022447.contigs.RAST.CDS.2863 or ERR1022447.contigs.RAST.CDS.2542 | -
isopentadecanoyl-cardiolipin synthase | 2 Phosphatidylglycerol (13-methyltetradecanoyl, iso-C15) ⇌ cardiolipin (13-methyl-tetradecanoyl, iso-C15) + Glycerol | cytoplasm | 2.7.8.- | ERR1022447.contigs.RAST.CDS.2542 or ERR1022447.contigs.RAST.CDS.2863 | -
isohexadecanoyl-cardiolipin synthase | 2 Phosphatidylglycerol (14-methylpentadecanoyl, iso-C16) ⇌ cardiolipin (14-methyl-pentadecanoyl, iso-C16) + Glycerol | cytoplasm | 2.7.8.- | ERR1022447.contigs.RAST.CDS.2542 or ERR1022447.contigs.RAST.CDS.2863 | -
isoheptadecanoyl-cardiolipin synthase | 2 Phosphatidylglycerol (15-methyl-hexadecanoyl, iso-C17) ⇌ cardiolipin (15-methyl-hexadecanoyl, iso-C17) + Glycerol | cytoplasm | 2.7.8.- | ERR1022447.contigs.RAST.CDS.2542 or ERR1022447.contigs.RAST.CDS.2863 | -
Glycerol dehydrogenase | Glycerol + Nicotinamide adenine dinucleotide → glycerone + proton + Nicotinamide adenine dinucleotide - reduced | cytoplasm | 1.1.1.6 | ERR1022447.contigs.RAST.CDS.610 | -
Glycerol Kinase | ATP + Glycerol → ADP + Glycerol 3-phosphate + proton | cytoplasm | 2.7.1.30 | ERR1022447.contigs.RAST.CDS.3256 | -
glycerol-3-phosphate acyltransferase (C12:0) | Dodecanoyl-ACP (n-C12:0ACP) + Glycerol 3-phosphate → 1-acyl-sn-glycerol 3-phosphate(2-) + acyl carrier protein | cytoplasm | 2.3.1.15 | ERR1022447.contigs.RAST.CDS.557 and ERR1022447.contigs.RAST.CDS.2705 | -
1-tetradecanoyl-sn-glycerol 3-phosphate O-acyltransferase (n-C12:0) | 1-acyl-sn-glycerol 3-phosphate(2-) + Dodecanoyl-ACP (n-C12:0ACP) → acyl carrier protein + 1,2-didodecanoyl-sn-glycerol 3-phosphate | cytoplasm | 2.3.1.51 | ERR1022447.contigs.RAST.CDS.140 | -
CDP-diacylglycerol synthetase (n-C12:0) | CTP + proton + 1,2-didodecanoyl-sn-glycerol 3-phosphate → CDP-1,2-didodecanoylglycerol + Diphosphate | cytoplasm | 2.7.7.41 | ERR1022447.contigs.RAST.CDS.3450 | -
Phosphatidylglycerol synthase (n-C12:0) | CDP-1,2-didodecanoylglycerol + Glycerol 3-phosphate → CMP + proton + Phosphatidylglycerophosphate (didodecanoyl, n-C12:0) | cytoplasm | 2.7.8.5 | ERR1022447.contigs.RAST.CDS.1142 or ERR1022447.contigs.RAST.CDS.1938 | -
phosphatidylglycerol phosphate phosphatase (n-C14:0) | Water + Phosphatidylglycerophosphate (didodecanoyl, n-C12:0) → Phosphatidylglycerol (didodecanoyl, n-C12:0) + hydrogenphosphate | cytoplasm | 3.1.3.27 | ERR1022447.contigs.RAST.CDS.2175 | -
Lysophospholipase L1 (2-acylglycerophosphotidate, n-C12:0) | 1-acyl-sn-glycerol 3-phosphate(2-) + Water → laurate + Glycerol 3-phosphate + proton | cytoplasm | 3.1.1.5 | ERR1022447.contigs.RAST.CDS.3911 | -
glycerol-3-phosphate acyltransferase (C14:0) | Glycerol 3-phosphate + Myristoyl-ACP (n-C14:0ACP) → 1-tetradecanoyl-sn-glycerol 3-phosphate + acyl carrier protein | cytoplasm | 2.3.1.15 | ERR1022447.contigs.RAST.CDS.2705 and ERR1022447.contigs.RAST.CDS.557 | -
1-tetradecanoyl-sn-glycerol 3-phosphate O-acyltransferase (n-C14:0) | 1-tetradecanoyl-sn-glycerol 3-phosphate + Myristoyl-ACP (n-C14:0ACP) → acyl carrier protein + 1,2-ditetradecanoyl-sn-glycerol 3-phosphate | cytoplasm | 2.3.1.51 | ERR1022447.contigs.RAST.CDS.140 | -
Lysophospholipase L1 (2-acylglycerophosphotidate, n-C14:0) | 1-tetradecanoyl-sn-glycerol 3-phosphate + Water → Glycerol 3-phosphate + proton + tetradecanoate (n-C14:0) | cytoplasm | 3.1.1.5 | ERR1022447.contigs.RAST.CDS.3911 | -
glycerol-3-phosphate acyltransferase (C14:1) | Glycerol 3-phosphate + cis-tetradec-7-enoyl-[acyl-carrier protein] (n-C14:1) → 1-tetradec-7-enoyl-sn-glycerol 3-phosphate + acyl carrier protein | cytoplasm | 2.3.1.15 | ERR1022447.contigs.RAST.CDS.557 and ERR1022447.contigs.RAST.CDS.2705 | -
1-tetradec-7-enoyl-sn-glycerol 3-phosphate O-acyltransferase (n-C14:1) | 1-tetradec-7-enoyl-sn-glycerol 3-phosphate + cis-tetradec-7-enoyl-[acyl-carrier protein] (n-C14:1) → acyl carrier protein + 1,2-ditetradec-7-enoyl-sn-glycerol 3-phosphate | cytoplasm | 2.3.1.51 | ERR1022447.contigs.RAST.CDS.140 | -
CDP-diacylglycerol synthetase (n-C14:1) | CTP + proton + 1,2-ditetradec-7-enoyl-sn-glycerol 3-phosphate → CDP-1,2-ditetradec-7-enoylglycerol + Diphosphate | cytoplasm | 2.7.7.41 | ERR1022447.contigs.RAST.CDS.3450 | -
Phosphatidylglycerol synthase (n-C14:1) | CDP-1,2-ditetradec-7-enoylglycerol + Glycerol 3-phosphate → CMP + proton + Phosphatidylglycerophosphate (ditetradec-7-enoyl, n-C14:1) | cytoplasm | 2.7.8.5 | ERR1022447.contigs.RAST.CDS.1938 or ERR1022447.contigs.RAST.CDS.1142 | -
phosphatidylglycerol phosphate phosphatase (n-C14:1) | Water + Phosphatidylglycerophosphate (ditetradec-7-enoyl, n-C14:1) → Phosphatidylglycerol (ditetradec-7-enoyl, n-C14:1) + hydrogenphosphate | cytoplasm | 3.1.3.27 | ERR1022447.contigs.RAST.CDS.2175 | -
Lysophospholipase L1 (2-acylglycerophosphotidate, n-C14:1) | 1-tetradec-7-enoyl-sn-glycerol 3-phosphate + Water → Glycerol 3-phosphate + proton + tetradecenoate (n-C14:1) | cytoplasm | 3.1.1.5 | ERR1022447.contigs.RAST.CDS.3911 | -
glycerol-3-phosphate acyltransferase (C16:0) | Glycerol 3-phosphate + Palmitoyl-ACP (n-C16:0ACP) → 1-hexadecanoyl-sn-glycerol 3-phosphate + acyl carrier protein | cytoplasm | 2.3.1.15 | ERR1022447.contigs.RAST.CDS.557 and ERR1022447.contigs.RAST.CDS.2705 | -
palmitoyl-1-acylglycerol-3-phosphate O-acyltransferase | 1-hexadecanoyl-sn-glycerol 3-phosphate + Palmitoyl-CoA (n-C16:0CoA) → Coenzyme A + 1,2-dihexadecanoyl-sn-glycerol 3-phosphate | cytoplasm | 2.3.1.51 | ERR1022447.contigs.RAST.CDS.140 | -
CDP-diacylglycerol synthetase (n-C16:0) | CTP + proton + 1,2-dihexadecanoyl-sn-glycerol 3-phosphate → CDP-1,2-dihexadecanoylglycerol + Diphosphate | cytoplasm | 2.7.7.41 | ERR1022447.contigs.RAST.CDS.3450 | -
Phosphatidylglycerol synthase (n-C16:0) | CDP-1,2-dihexadecanoylglycerol + Glycerol 3-phosphate → CMP + proton + Phosphatidylglycerophosphate (dihexadecanoyl, n-C16:0) | cytoplasm | 2.7.8.5 | ERR1022447.contigs.RAST.CDS.1142 or ERR1022447.contigs.RAST.CDS.1938 | -
phosphatidylglycerol phosphate phosphatase (n-C16:0) | Water + Phosphatidylglycerophosphate (dihexadecanoyl, n-C16:0) → Phosphatidylglycerol (dihexadecanoyl, n-C16:0) + hydrogenphosphate | cytoplasm | 3.1.3.27 | ERR1022447.contigs.RAST.CDS.2175 | -
1-hexadecanoyl-sn-glycerol 3-phosphate O-acyltransferase (n-C16:0) | 1-hexadecanoyl-sn-glycerol 3-phosphate + Palmitoyl-ACP (n-C16:0ACP) → acyl carrier protein + 1,2-dihexadecanoyl-sn-glycerol 3-phosphate | cytoplasm | 2.3.1.51 | ERR1022447.contigs.RAST.CDS.140 | -
Lysophospholipase L1 (2-acylglycerophosphotidate, n-C16:0) | 1-hexadecanoyl-sn-glycerol 3-phosphate + Water → Glycerol 3-phosphate + proton + Hexadecanoate (n-C16:0) | cytoplasm | 3.1.1.5 | ERR1022447.contigs.RAST.CDS.3911 | -
glycerol-3-phosphate acyltransferase (C16:1) | Glycerol 3-phosphate + cis-hexadec-9-enoyl-[acyl-carrier protein] (n-C16:1) → 1-hexadec-9-enoyl-sn-glycerol 3-phosphate + acyl carrier protein | cytoplasm | 2.3.1.15 | ERR1022447.contigs.RAST.CDS.557 and ERR1022447.contigs.RAST.CDS.2705 | -
1-hexadec-7-enoyl-sn-glycerol 3-phosphate O-acyltransferase (n-C16:1) | 1-hexadec-9-enoyl-sn-glycerol 3-phosphate + cis-hexadec-9-enoyl-[acyl-carrier protein] (n-C16:1) → acyl carrier protein + 1,2-dihexadec-9-enoyl-sn-glycerol 3-phosphate | cytoplasm | 2.3.1.51 | ERR1022447.contigs.RAST.CDS.140 | -
CDP-diacylglycerol synthetase (n-C16:1) | CTP + proton + 1,2-dihexadec-9-enoyl-sn-glycerol 3-phosphate → CDP-1,2-dihexadec-9-enoylglycerol + Diphosphate | cytoplasm | 2.7.7.41 | ERR1022447.contigs.RAST.CDS.3450 | -
Phosphatidylglycerol synthase (n-C16:1) | CDP-1,2-dihexadec-9-enoylglycerol + Glycerol 3-phosphate → CMP + proton + Phosphatidylglycerophosphate (dihexadec-9-enoyl, n-C16:1) | cytoplasm | 2.7.8.5 | ERR1022447.contigs.RAST.CDS.1142 or ERR1022447.contigs.RAST.CDS.1938 | -
phosphatidylglycerol phosphate phosphatase (n-C16:1) | Water + Phosphatidylglycerophosphate (dihexadec-9-enoyl, n-C16:1) → Phosphatidylglycerol (dihexadec-9-enoyl, n-C16:1) + hydrogenphosphate | cytoplasm | 3.1.3.27 | ERR1022447.contigs.RAST.CDS.2175 | -
Lysophospholipase L1 (2-acylglycerophosphotidate, n-C16:1) | 1-hexadec-9-enoyl-sn-glycerol 3-phosphate + Water → Glycerol 3-phosphate + proton + Hexadecenoate (n-C16:1) | cytoplasm | 3.1.1.5 | ERR1022447.contigs.RAST.CDS.3911 | -
glycerol-3-phosphate acyltransferase (C18:0) | Glycerol 3-phosphate + Octadecanoyl-ACP (n-C18:0ACP) → 1-octadecanoyl-sn-glycerol 3-phosphate + acyl carrier protein | cytoplasm | 2.3.1.15 | ERR1022447.contigs.RAST.CDS.2705 and ERR1022447.contigs.RAST.CDS.557 | -
stearoyl-1-acylglycerol-3-phosphate O-acyltransferase | 1-octadecanoyl-sn-glycerol 3-phosphate + Stearoyl-CoA (n-C18:0CoA) → Coenzyme A + 1,2-dioctadecanoyl-sn-glycerol 3-phosphate | cytoplasm | 2.3.1.51 | ERR1022447.contigs.RAST.CDS.140 | -
CDP-diacylglycerol synthetase (n-C18:0) | CTP + proton + 1,2-dioctadecanoyl-sn-glycerol 3-phosphate → CDP-1,2-dioctadecanoylglycerol + Diphosphate | cytoplasm | 2.7.7.41 | ERR1022447.contigs.RAST.CDS.3450 | -
Phosphatidylglycerol synthase (n-C18:0) | CDP-1,2-dioctadecanoylglycerol + Glycerol 3-phosphate → CMP + proton + Phosphatidylglycerophosphate (dioctadecanoyl, n-C18:0) | cytoplasm | 2.7.8.5 | ERR1022447.contigs.RAST.CDS.1938 or ERR1022447.contigs.RAST.CDS.1142 | -
phosphatidylglycerol phosphate phosphatase (n-C18:0) | Water + Phosphatidylglycerophosphate (dioctadecanoyl, n-C18:0) → Phosphatidylglycerol (dioctadecanoyl, n-C18:0) + hydrogenphosphate | cytoplasm | 3.1.3.27 | ERR1022447.contigs.RAST.CDS.2175 | -
Phosphatidylserine syntase (n-C18:0) | CDP-1,2-dioctadecanoylglycerol + L-serine → CMP + proton + phosphatidylserine (dioctadecanoyl, n-C18:0) | cytoplasm | 2.7.8.8 | - | -
Phosphatidylserine decarboxylase (n-C18:0) | proton + phosphatidylserine (dioctadecanoyl, n-C18:0) → Carbon dioxide + phosphatidylethanolamine (dioctadecanoyl, n-C18:0) | cytoplasm | 4.1.1.65 | - | -
1-octadecanoyl-sn-glycerol 3-phosphate O-acyltransferase (n-C18:0) | 1-octadecanoyl-sn-glycerol 3-phosphate + Octadecanoyl-ACP (n-C18:0ACP) → acyl carrier protein + 1,2-dioctadecanoyl-sn-glycerol 3-phosphate | cytoplasm | 2.3.1.51 | ERR1022447.contigs.RAST.CDS.140 | -
Lysophospholipase L1 (2-acylglycerophosphotidate, n-C18:0) | 1-octadecanoyl-sn-glycerol 3-phosphate + Water → Glycerol 3-phosphate + proton + octadecanoate (n-C18:0) | cytoplasm | 3.1.1.5 | ERR1022447.contigs.RAST.CDS.3911 | -
glycerol-3-phosphate acyltransferase (C18:1) | Glycerol 3-phosphate + cis-octadec-11-enoyl-[acyl-carrier protein] (n-C18:1) → 1-octadec-11-enoyl-sn-glycerol 3-phosphate + acyl carrier protein | cytoplasm | 2.3.1.15 | ERR1022447.contigs.RAST.CDS.2705 and ERR1022447.contigs.RAST.CDS.557 | -
1-octadec-7-enoyl-sn-glycerol 3-phosphate O-acyltransferase (n-C18:1) | 1-octadec-11-enoyl-sn-glycerol 3-phosphate + cis-octadec-11-enoyl-[acyl-carrier protein] (n-C18:1) → acyl carrier protein + 1,2-dioctadec-11-enoyl-sn-glycerol 3-phosphate | cytoplasm | 2.3.1.51 | ERR1022447.contigs.RAST.CDS.140 | -
CDP-diacylglycerol synthetase (n-C18:1) | CTP + proton + 1,2-dioctadec-11-enoyl-sn-glycerol 3-phosphate → CDP-1,2-dioctadec-11-enoylglycerol + Diphosphate | cytoplasm | 2.7.7.41 | ERR1022447.contigs.RAST.CDS.3450 | -
Phosphatidylglycerol synthase (n-C18:1) | CDP-1,2-dioctadec-11-enoylglycerol + Glycerol 3-phosphate → CMP + proton + Phosphatidylglycerophosphate (dioctadec-11-enoyl, n-C18:1) | cytoplasm | 2.7.8.5 | ERR1022447.contigs.RAST.CDS.1142 or ERR1022447.contigs.RAST.CDS.1938 | -
phosphatidylglycerol phosphate phosphatase (n-C18:1) | Water + Phosphatidylglycerophosphate (dioctadec-11-enoyl, n-C18:1) → Phosphatidylglycerol (dioctadec-11-enoyl, n-C18:1) + hydrogenphosphate | cytoplasm | 3.1.3.27 | ERR1022447.contigs.RAST.CDS.2175 | -
Lysophospholipase L1 (2-acylglycerophosphotidate, n-C18:1) | 1-octadec-11-enoyl-sn-glycerol 3-phosphate + Water → Glycerol 3-phosphate + proton + octadecenoate (n-C18:1) | cytoplasm | 3.1.1.5 | ERR1022447.contigs.RAST.CDS.3911 | -
anteisopentadecanoyl-glycerol-3-phosphate O-acyltransferase | fa4coa,Anteiso-C15:0 CoA Anteisopentadecanoyl-CoA + Glycerol 3-phosphate + proton → 1-anteisopentadecanoyl-sn-glycerol 3-phosphate (12-methyl-tetradecanoyl, anteiso-C15) + Coenzyme A | cytoplasm | 2.3.1.15 | ERR1022447.contigs.RAST.CDS.2705 and ERR1022447.contigs.RAST.CDS.557 | -
anteisopentadecanoyl-1-acylglycerol-3-phosphate O-acyltransferase | 1-anteisopentadecanoyl-sn-glycerol 3-phosphate (12-methyl-tetradecanoyl, anteiso-C15) + fa4coa,Anteiso-C15:0 CoA Anteisopentadecanoyl-CoA → Coenzyme A + proton + 1,2-dianteisopentadecanoyl-sn-glycerol 3-phosphate (12-methyl-tetradecanoyl, anteiso-C15) | cytoplasm | 2.3.1.51 | ERR1022447.contigs.RAST.CDS.140 | -
anteisopentadecanoyl-phosphatidate cytidylyltransferase | CTP + proton + 1,2-dianteisopentadecanoyl-sn-glycerol 3-phosphate (12-methyl-tetradecanoyl, anteiso-C15) → CDP-1,2-dianteisopentadecanoylglycerol (12-methyl-tetradecanoyl, anteiso-C15) + Diphosphate | cytoplasm | 2.7.7.41 | ERR1022447.contigs.RAST.CDS.3450 | -
anteisopentadecanoyl-CDPdiacylglycerolsn-glycerol-3-phosphate 3-phosphatidyltransferase | CDP-1,2-dianteisopentadecanoylglycerol (12-methyl-tetradecanoyl, anteiso-C15) + Glycerol 3-phosphate → CMP + proton + Phosphatidylglycerophosphate (12-methyl-tetradecanoyl, anteiso-C15) | cytoplasm | 2.7.8.5 | ERR1022447.contigs.RAST.CDS.1142 or ERR1022447.contigs.RAST.CDS.1938 | -
anteisopentadecanoyl-Phosphatidylglycerophosphate phosphohydrolase | Water + Phosphatidylglycerophosphate (12-methyl-tetradecanoyl, anteiso-C15) → Phosphatidylglycerol (12-methyl-tetradecanoyl, anteiso-C15) + hydrogenphosphate | cytoplasm | 3.1.3.27 | ERR1022447.contigs.RAST.CDS.2175 | -
anteisoheptadecanoyl-glycerol-3-phosphate O-acyltransferase | fa12coa,Anteiso-C17:0 CoA Anteisoheptadecanoyl-CoA + Glycerol 3-phosphate → 1-anteisoheptadecanoyl-sn-glycerol 3-phosphate (14-methyl-hexadecanoyl, anteiso-C17) + Coenzyme A | cytoplasm | 2.3.1.15 | ERR1022447.contigs.RAST.CDS.2705 and ERR1022447.contigs.RAST.CDS.557 | -
anteisoheptadecanoyl-1-acylglycerol-3-phosphate O-acyltransferase | 1-anteisoheptadecanoyl-sn-glycerol 3-phosphate (14-methyl-hexadecanoyl, anteiso-C17) + fa12coa,Anteiso-C17:0 CoA Anteisoheptadecanoyl-CoA → Coenzyme A + 1,2-dianteisoheptadecanoyl-sn-glycerol 3-phosphate (14-methyl-hexadecanoyl, anteiso-C17) | cytoplasm | 2.3.1.51 | ERR1022447.contigs.RAST.CDS.140 | -
anteisoheptadecanoyl-phosphatidate cytidylyltransferase | CTP + proton + 1,2-dianteisoheptadecanoyl-sn-glycerol 3-phosphate (14-methyl-hexadecanoyl, anteiso-C17) → CDP-1,2-dianteisoheptadecanoylglycerol (14-methyl-hexadecanoyl, anteiso-C17) + Diphosphate | cytoplasm | 2.7.7.41 | ERR1022447.contigs.RAST.CDS.3450 | -
anteisoheptadecanoyl-CDPdiacylglycerolsn-glycerol-3-phosphate 3-phosphatidyltransferase | CDP-1,2-dianteisoheptadecanoylglycerol (14-methyl-hexadecanoyl, anteiso-C17) + Glycerol 3-phosphate → CMP + proton + Phosphatidylglycerophosphate (14-methyl-hexadecanoyl, anteiso-C17) | cytoplasm | 2.7.8.5 | ERR1022447.contigs.RAST.CDS.1142 or ERR1022447.contigs.RAST.CDS.1938 | -
anteisoheptadecanoyl-Phosphatidylglycerophosphate phosphohydrolase | Water + Phosphatidylglycerophosphate (14-methyl-hexadecanoyl, anteiso-C17) → Phosphatidylglycerol (14-methyl-hexadecanoyl, anteiso-C17) + hydrogenphosphate | cytoplasm | 3.1.3.27 | ERR1022447.contigs.RAST.CDS.2175 | -
anteisoheptadecanoyl-CDPdiacylglycerol-serine O-phosphatidyltransferase | CDP-1,2-dianteisoheptadecanoylglycerol (14-methyl-hexadecanoyl, anteiso-C17) + L-serine → CMP + proton + Phosphatidylserine (14-methyl-hexadecanoyl, anteiso-C17) | cytoplasm | 2.7.8.8 | - | -
anteisoheptadecanoyl-phosphatidylserine decarboxylase | proton + Phosphatidylserine (14-methyl-hexadecanoyl, anteiso-C17) → Carbon dioxide + Phosphatidylethanolamine (14-methyl-hexadecanoyl, anteiso-C17) | cytoplasm | 4.1.1.65 | - | -
isotetradecanoyl-glycerol-3-phosphate O-acyltransferase | Glycerol 3-phosphate + proton + fa1coa,Iso-C14:0 CoA Isotetradecanoyl-CoA → 1-isotetradecanoyl-sn-glycerol 3-phosphate (12-methyl-tridecanoyl, iso-C14) + Coenzyme A | cytoplasm | 2.3.1.15 | ERR1022447.contigs.RAST.CDS.557 and ERR1022447.contigs.RAST.CDS.2705 | -
isotetradecanoyl-1-acylglycerol-3-phosphate O-acyltransferase | 1-isotetradecanoyl-sn-glycerol 3-phosphate (12-methyl-tridecanoyl, iso-C14) + fa1coa,Iso-C14:0 CoA Isotetradecanoyl-CoA → Coenzyme A + proton + 1,2-diisotetradecanoyl-sn-glycerol 3-phosphate (12-methyl-tridecanoyl, iso-C14) | cytoplasm | 2.3.1.51 | ERR1022447.contigs.RAST.CDS.140 | -
isotetradecanoyl-phosphatidate cytidylyltransferase | CTP + proton + 1,2-diisotetradecanoyl-sn-glycerol 3-phosphate (12-methyl-tridecanoyl, iso-C14) → CDP-1,2-diisotetradecanoylglycerol (12-methyl-tridecanoyl, iso-C14) + Diphosphate | cytoplasm | 2.7.7.41 | ERR1022447.contigs.RAST.CDS.3450 | -
isotetradecanoyl-CDPdiacylglycerolsn-glycerol-3-phosphate 3-phosphatidyltransferase | CDP-1,2-diisotetradecanoylglycerol (12-methyl-tridecanoyl, iso-C14) + Glycerol 3-phosphate → CMP + proton + Phosphatidylglycerophosphate (12-methyltridecanoyl, iso-C14) | cytoplasm | 2.7.8.5 | ERR1022447.contigs.RAST.CDS.1938 or ERR1022447.contigs.RAST.CDS.1142 | -
isotetradecanoyl-Phosphatidylglycerophosphate phosphohydrolase | Water + Phosphatidylglycerophosphate (12-methyltridecanoyl, iso-C14) → Phosphatidylglycerol (12-methyltridecanoyl, iso-C14) + hydrogenphosphate | cytoplasm | 3.1.3.27 | ERR1022447.contigs.RAST.CDS.2175 | -
isopentadecanoyl-glycerol-3-phosphate O-acyltransferase | Glycerol 3-phosphate + proton + fa3coa,Iso-C15:0 CoA Isopentadecanoyl-CoA → 1-isopentadecanoyl-sn-glycerol 3-phosphate (13-methyl-tetradecanoyl, iso-C15) + Coenzyme A | cytoplasm | 2.3.1.15 | ERR1022447.contigs.RAST.CDS.2705 and ERR1022447.contigs.RAST.CDS.557 | -
isopentadecanoyl-1-acylglycerol-3-phosphate O-acyltransferase | 1-isopentadecanoyl-sn-glycerol 3-phosphate (13-methyl-tetradecanoyl, iso-C15) + fa3coa,Iso-C15:0 CoA Isopentadecanoyl-CoA → Coenzyme A + proton + 1,2-diisopentadecanoyl-sn-glycerol 3-phosphate (13-methyl-tetradecanoyl, iso-C15) | cytoplasm | 2.3.1.51 | ERR1022447.contigs.RAST.CDS.140 | -
isopentadecanoyl-phosphatidate cytidylyltransferase | CTP + proton + 1,2-diisopentadecanoyl-sn-glycerol 3-phosphate (13-methyl-tetradecanoyl, iso-C15) → CDP-1,2-diisopentadecanoylglycerol (13-methyl-tetradecanoyl, iso-C15) + Diphosphate | cytoplasm | 2.7.7.41 | ERR1022447.contigs.RAST.CDS.3450 | -
isopentadecanoyl-CDPdiacylglycerolsn-glycerol-3-phosphate 3-phosphatidyltransferase | CDP-1,2-diisopentadecanoylglycerol (13-methyl-tetradecanoyl, iso-C15) + Glycerol 3-phosphate → CMP + proton + Phosphatidylglycerophosphate (13-methyltetradecanoyl, iso-C15) | cytoplasm | 2.7.8.5 | ERR1022447.contigs.RAST.CDS.1142 or ERR1022447.contigs.RAST.CDS.1938 | -
isopentadecanoyl-Phosphatidylglycerophosphate phosphohydrolase | Water + Phosphatidylglycerophosphate (13-methyltetradecanoyl, iso-C15) → Phosphatidylglycerol (13-methyltetradecanoyl, iso-C15) + hydrogenphosphate | cytoplasm | 3.1.3.27 | ERR1022447.contigs.RAST.CDS.2175 | -
isohexadecanoyl-glycerol-3-phosphate O-acyltransferase | Glycerol 3-phosphate + proton + fa6coa,Iso-C16:0 CoA Isohexadecanoyl-CoA → 1-isohexadecanoyl-sn-glycerol 3-phosphate (14-methyl-pentadecanoyl, iso-C16) + Coenzyme A | cytoplasm | 2.3.1.15 | ERR1022447.contigs.RAST.CDS.557 and ERR1022447.contigs.RAST.CDS.2705 | -
isohexadecanoyl-1-acylglycerol-3-phosphate O-acyltransferase | 1-isohexadecanoyl-sn-glycerol 3-phosphate (14-methyl-pentadecanoyl, iso-C16) + fa6coa,Iso-C16:0 CoA Isohexadecanoyl-CoA → Coenzyme A + proton + 1,2-diisohexadecanoyl-sn-glycerol 3-phosphate (14-methyl-pentadecanoyl, iso-C16) | cytoplasm | 2.3.1.51 | ERR1022447.contigs.RAST.CDS.140 | -
isohexadecanoyl-phosphatidate cytidylyltransferase | CTP + proton + 1,2-diisohexadecanoyl-sn-glycerol 3-phosphate (14-methyl-pentadecanoyl, iso-C16) → CDP-1,2-diisohexadecanoylglycerol (14-methyl-pentadecanoyl, iso-C16) + Diphosphate | cytoplasm | 2.7.7.41 | ERR1022447.contigs.RAST.CDS.3450 | -
isohexadecanoyl-CDPdiacylglycerolsn-glycerol-3-phosphate 3-phosphatidyltransferase | CDP-1,2-diisohexadecanoylglycerol (14-methyl-pentadecanoyl, iso-C16) + Glycerol 3-phosphate → CMP + proton + Phosphatidylglycerophosphate (14-methylpentadecanoyl, iso-C16) | cytoplasm | 2.7.8.5 | ERR1022447.contigs.RAST.CDS.1938 or ERR1022447.contigs.RAST.CDS.1142 | -
isohexadecanoyl-Phosphatidylglycerophosphate phosphohydrolase | Water + Phosphatidylglycerophosphate (14-methylpentadecanoyl, iso-C16) → Phosphatidylglycerol (14-methylpentadecanoyl, iso-C16) + hydrogenphosphate | cytoplasm | 3.1.3.27 | ERR1022447.contigs.RAST.CDS.2175 | -
isoheptadecanoyl-glycerol-3-phosphate O-acyltransferase | Glycerol 3-phosphate + fa11coa, Iso-C17:0 CoA Isoheptadecanoyl-CoA → 1-isoheptadecanoyl-sn-glycerol 3-phosphate (15-methyl-hexadecanoyl, iso-C17) + Coenzyme A | cytoplasm | 2.3.1.15 | ERR1022447.contigs.RAST.CDS.2705 and ERR1022447.contigs.RAST.CDS.557 | -
isoheptadecanoyl-1-acylglycerol-3-phosphate O-acyltransferase | 1-isoheptadecanoyl-sn-glycerol 3-phosphate (15-methyl-hexadecanoyl, iso-C17) + fa11coa, Iso-C17:0 CoA Isoheptadecanoyl-CoA → Coenzyme A + 1,2-diisoheptadecanoyl-sn-glycerol 3-phosphate (15-methyl-hexadecanoyl, iso-C17) | cytoplasm | 2.3.1.51 | ERR1022447.contigs.RAST.CDS.140 | -
isoheptadecanoyl-phosphatidate cytidylyltransferase | CTP + proton + 1,2-diisoheptadecanoyl-sn-glycerol 3-phosphate (15-methyl-hexadecanoyl, iso-C17) → CDP-1,2-diisoheptadecanoylglycerol (15-methyl-hexadecanoyl, iso-C17) + Diphosphate | cytoplasm | 2.7.7.41 | ERR1022447.contigs.RAST.CDS.3450 | -
isoheptadecanoyl-CDPdiacylglycerolsn-glycerol-3-phosphate 3-phosphatidyltransferase | CDP-1,2-diisoheptadecanoylglycerol (15-methyl-hexadecanoyl, iso-C17) + Glycerol 3-phosphate → CMP + proton + Phosphatidylglycerophosphate (15-methyl-hexadecanoyl, iso-C17) | cytoplasm | 2.7.8.5 | ERR1022447.contigs.RAST.CDS.1142 or ERR1022447.contigs.RAST.CDS.1938 | -
isoheptadecanoyl-Phosphatidylglycerophosphate phosphohydrolase | Water + Phosphatidylglycerophosphate (15-methyl-hexadecanoyl, iso-C17) → Phosphatidylglycerol (15-methyl-hexadecanoyl, iso-C17) + hydrogenphosphate | cytoplasm | 3.1.3.27 | ERR1022447.contigs.RAST.CDS.2175 | -
isoheptadecanoyl-CDPdiacylglycerol-serine O-phosphatidyltransferase | CDP-1,2-diisoheptadecanoylglycerol (15-methyl-hexadecanoyl, iso-C17) + L-serine → CMP + proton + Phosphatidylserine (15-methyl-hexadecanoyl, iso-C17) | cytoplasm | 2.7.8.8 | - | -
isoheptadecanoyl-phosphatidylserine decarboxylase | proton + Phosphatidylserine (15-methyl-hexadecanoyl, iso-C17) → Carbon dioxide + Phosphatidylethanolamine (15-methyl-hexadecanoyl, iso-C17) | cytoplasm | 4.1.1.65 | - | -
glycerol-3-phosphate cytidylyltransferase | CTP + Glycerol 3-phosphate + proton → CDPglycerol + Diphosphate | cytoplasm | 2.7.7.39 | - | -
Glycerol-3-Phosphate Dehydrogenase (NAD) | Glycerol 3-phosphate + Nicotinamide adenine dinucleotide ⇌ Dihydroxyacetone phosphate + proton + Nicotinamide adenine dinucleotide - reduced | cytoplasm | 1.1.1.94 | ERR1022447.contigs.RAST.CDS.2706 | -
Alkaline Phosphatase | Dihydroxyacetone phosphate + Water → glycerone + hydrogenphosphate | cytoplasm | 3.1.3.1 | ERR1022447.contigs.RAST.CDS.2369 or ERR1022447.contigs.RAST.CDS.2488 | -
glycerol-3-phosphate dehydrogenase (NADP) | Glycerol 3-phosphate + Nicotinamide adenine dinucleotide phosphate → Dihydroxyacetone phosphate + proton + Nicotinamide adenine dinucleotide phosphate - reduced | cytoplasm | 1.1.1.94 | ERR1022447.contigs.RAST.CDS.2706 | -
anteisopentadecanoyl-UDP-glucosyltransferase (monoglucosyl) | 1,2-Dianteisopentadecanoyl-sn-glycerol + UDPglucose ⇌ proton + Monoglucosyl-1,2 dianteisopentadecanoylglycerol + UDP | cytoplasm | - | ERR1022447.contigs.RAST.CDS.1276 | -
anteisopentadecanoyl-UDP-glucosyltransferase (diglucosyl) | Monoglucosyl-1,2 dianteisopentadecanoylglycerol + UDPglucose ⇌ Diglucosyl-1,2 dianteisopentadecanoylglycerol + proton + UDP | cytoplasm | - | ERR1022447.contigs.RAST.CDS.1276 | -
Lysophospholipase L1 (2-acylglycerophosphoethanolamine, n-C12:0) | 1-Acyl-sn-glycero-3-phosphoethanolamine (n-C12:0) + Water → laurate + sn-Glycero-3-phosphoethanolamine + proton | cytoplasm | 3.1.1.5 | ERR1022447.contigs.RAST.CDS.3911 | -
Lysophospholipase L1 (2-acylglycerophosphoethanolamine, n-C14:0) | 1-Acyl-sn-glycero-3-phosphoethanolamine (n-C14:0) + Water → sn-Glycero-3-phosphoethanolamine + proton + tetradecanoate (n-C14:0) | cytoplasm | 3.1.1.5 | ERR1022447.contigs.RAST.CDS.3911 | -
Lysophospholipase L1 (2-acylglycerophosphoethanolamine, n-C14:1) | 1-Acyl-sn-glycero-3-phosphoethanolamine (n-C14:1) + Water → sn-Glycero-3-phosphoethanolamine + proton + tetradecenoate (n-C14:1) | cytoplasm | 3.1.1.5 | ERR1022447.contigs.RAST.CDS.3911 | -
Lysophospholipase L1 (2-acylglycerophosphoethanolamine, n-C16:0) | 1-Acyl-sn-glycero-3-phosphoethanolamine (n-C16:0) + Water → sn-Glycero-3-phosphoethanolamine + proton + Hexadecanoate (n-C16:0) | cytoplasm | 3.1.1.5 | ERR1022447.contigs.RAST.CDS.3911 | -
Lysophospholipase L1 (2-acylglycerophosphoethanolamine, n-C16:1) | 1-Acyl-sn-glycero-3-phosphoethanolamine (n-C16:1) + Water → sn-Glycero-3-phosphoethanolamine + proton + Hexadecenoate (n-C16:1) | cytoplasm | 3.1.1.5 | ERR1022447.contigs.RAST.CDS.3911 | -
Lysophospholipase L1 (2-acylglycerophosphoethanolamine, n-C18:0) | 1-Acyl-sn-glycero-3-phosphoethanolamine (n-C18:0) + Water → sn-Glycero-3-phosphoethanolamine + proton + octadecanoate (n-C18:0) | cytoplasm | 3.1.1.5 | ERR1022447.contigs.RAST.CDS.3911 | -
Lysophospholipase L1 (2-acylglycerophosphoethanolamine, n-C18:1) | 1-Acyl-sn-glycero-3-phosphoethanolamine (n-C18:1) + Water → sn-Glycero-3-phosphoethanolamine + proton + octadecenoate (n-C18:1) | cytoplasm | 3.1.1.5 | ERR1022447.contigs.RAST.CDS.3911 | -
Lysophospholipase L1 (2-acylglycerophosphoglycerol, n-C12:0) | 1-Acyl-sn-glycero-3-phosphoglycerol (n-C12:0) + Water → laurate + Glycerophosphoglycerol + proton | cytoplasm | 3.1.1.5 | ERR1022447.contigs.RAST.CDS.3911 | -
Lysophospholipase L1 (2-acylglycerophosphoglycerol, n-C14:0) | 1-Acyl-sn-glycero-3-phosphoglycerol (n-C14:0) + Water → Glycerophosphoglycerol + proton + tetradecanoate (n-C14:0) | cytoplasm | 3.1.1.5 | ERR1022447.contigs.RAST.CDS.3911 | -
Lysophospholipase L1 (2-acylglycerophosphoglycerol, n-C14:1) | 1-Acyl-sn-glycero-3-phosphoglycerol (n-C14:1) + Water → Glycerophosphoglycerol + proton + tetradecenoate (n-C14:1) | cytoplasm | 3.1.1.5 | ERR1022447.contigs.RAST.CDS.3911 | -
Lysophospholipase L1 (2-acylglycerophosphoglycerol, n-C16:0) | 1-Acyl-sn-glycero-3-phosphoglycerol (n-C16:0) + Water → Glycerophosphoglycerol + proton + Hexadecanoate (n-C16:0) | cytoplasm | 3.1.1.5 | ERR1022447.contigs.RAST.CDS.3911 | -
Lysophospholipase L1 (2-acylglycerophosphoglycerol, n-C16:1) | 1-Acyl-sn-glycero-3-phosphoglycerol (n-C16:1) + Water → Glycerophosphoglycerol + proton + Hexadecenoate (n-C16:1) | cytoplasm | 3.1.1.5 | ERR1022447.contigs.RAST.CDS.3911 | -
Lysophospholipase L1 (2-acylglycerophosphoglycerol, n-C18:0) | 1-Acyl-sn-glycero-3-phosphoglycerol (n-C18:0) + Water → Glycerophosphoglycerol + proton + octadecanoate (n-C18:0) | cytoplasm | 3.1.1.5 | ERR1022447.contigs.RAST.CDS.3911 | -
Lysophospholipase L1 (2-acylglycerophosphoglycerol, n-C18:1) | 1-Acyl-sn-glycero-3-phosphoglycerol (n-C18:1) + Water → Glycerophosphoglycerol + proton + octadecenoate (n-C18:1) | cytoplasm | 3.1.1.5 | ERR1022447.contigs.RAST.CDS.3911 | -
Lysophospholipase L2 (2-acylglycerophosphotidate, n-C12:0) | 2-dodecanoyl-sn-glycerol 3-phosphate + Water → laurate + Glycerol 3-phosphate + 2 proton | cytoplasm | 3.1.1.5 | ERR1022447.contigs.RAST.CDS.3911 | -
Lysophospholipase L2 (2-acylglycerophosphotidate, n-C14:0) | 2-tetradecanoyl-sn-glycerol 3-phosphate + Water → Glycerol 3-phosphate + 2 proton + tetradecanoate (n-C14:0) | cytoplasm | 3.1.1.5 | ERR1022447.contigs.RAST.CDS.3911 | -
Lysophospholipase L2 (2-acylglycerophosphotidate, n-C14:1) | 2-tetradec-7-enoyl-sn-glycerol 3-phosphate + Water → Glycerol 3-phosphate + 2 proton + tetradecenoate (n-C14:1) | cytoplasm | 3.1.1.5 | ERR1022447.contigs.RAST.CDS.3911 | -
Lysophospholipase L2 (2-acylglycerophosphotidate, n-C16:0) | 2-hexadecanoyl-sn-glycerol 3-phosphate + Water → Glycerol 3-phosphate + 2 proton + Hexadecanoate (n-C16:0) | cytoplasm | 3.1.1.5 | ERR1022447.contigs.RAST.CDS.3911 | -
Lysophospholipase L2 (2-acylglycerophosphotidate, n-C16:1) | 2-hexadec-9-enoyl-sn-glycerol 3-phosphate + Water → Glycerol 3-phosphate + 2 proton + Hexadecenoate (n-C16:1) | cytoplasm | 3.1.1.5 | ERR1022447.contigs.RAST.CDS.3911 | -
Lysophospholipase L2 (2-acylglycerophosphotidate, n-C18:0) | 2-octadecanoyl-sn-glycerol 3-phosphate + Water → Glycerol 3-phosphate + 2 proton + octadecanoate (n-C18:0) | cytoplasm | 3.1.1.5 | ERR1022447.contigs.RAST.CDS.3911 | -
Lysophospholipase L2 (2-acylglycerophosphotidate, n-C18:1) | 2-octadec-11-enoyl-sn-glycerol 3-phosphate + Water → Glycerol 3-phosphate + 2 proton + octadecenoate (n-C18:1) | cytoplasm | 3.1.1.5 | ERR1022447.contigs.RAST.CDS.3911 | -
Lysophospholipase L2 (2-acylglycerophosphoethanolamine, n-C12:0) | 2-Acyl-sn-glycero-3-phosphoethanolamine (n-C12:0) + Water → laurate + sn-Glycero-3-phosphoethanolamine + proton | cytoplasm | 3.1.1.5 | ERR1022447.contigs.RAST.CDS.3911 | -
Lysophospholipase L2 (2-acylglycerophosphoethanolamine, n-C14:0) | 2-Acyl-sn-glycero-3-phosphoethanolamine (n-C14:0) + Water → sn-Glycero-3-phosphoethanolamine + proton + tetradecanoate (n-C14:0) | cytoplasm | 3.1.1.5 | ERR1022447.contigs.RAST.CDS.3911 | -
Lysophospholipase L2 (2-acylglycerophosphoethanolamine, n-C14:1) | 2-Acyl-sn-glycero-3-phosphoethanolamine (n-C14:1) + Water → sn-Glycero-3-phosphoethanolamine + proton + tetradecenoate (n-C14:1) | cytoplasm | 3.1.1.5 | ERR1022447.contigs.RAST.CDS.3911 | -
Lysophospholipase L2 (2-acylglycerophosphoethanolamine, n-C16:0) | 2-Acyl-sn-glycero-3-phosphoethanolamine (n-C16:0) + Water → sn-Glycero-3-phosphoethanolamine + proton + Hexadecanoate (n-C16:0) | cytoplasm | 3.1.1.5 | ERR1022447.contigs.RAST.CDS.3911 | -
Lysophospholipase L2 (2-acylglycerophosphoethanolamine, n-C16:1) | 2-Acyl-sn-glycero-3-phosphoethanolamine (n-C16:1) + Water → sn-Glycero-3-phosphoethanolamine + proton + Hexadecenoate (n-C16:1) | cytoplasm | 3.1.1.5 | ERR1022447.contigs.RAST.CDS.3911 | -
Lysophospholipase L2 (2-acylglycerophosphoethanolamine, n-C18:0) | 2-Acyl-sn-glycero-3-phosphoethanolamine (n-C18:0) + Water → sn-Glycero-3-phosphoethanolamine + proton + octadecanoate (n-C18:0) | cytoplasm | 3.1.1.5 | ERR1022447.contigs.RAST.CDS.3911 | -
Lysophospholipase L2 (2-acylglycerophosphoethanolamine, n-C18:1) | 2-Acyl-sn-glycero-3-phosphoethanolamine (n-C18:1) + Water → sn-Glycero-3-phosphoethanolamine + proton + octadecenoate (n-C18:1) | cytoplasm | 3.1.1.5 | ERR1022447.contigs.RAST.CDS.3911 | -
Lysophospholipase L2 (2-acylglycerophosphoglycerol, n-C12:0) | 2-Acyl-sn-glycero-3-phosphoglycerol (n-C12:0) + Water → laurate + Glycerophosphoglycerol + proton | cytoplasm | 3.1.1.5 | ERR1022447.contigs.RAST.CDS.3911 | -
Lysophospholipase L2 (2-acylglycerophosphoglycerol, n-C14:0) | 2-Acyl-sn-glycero-3-phosphoglycerol (n-C14:0) + Water → Glycerophosphoglycerol + proton + tetradecanoate (n-C14:0) | cytoplasm | 3.1.1.5 | ERR1022447.contigs.RAST.CDS.3911 | -
Lysophospholipase L2 (2-acylglycerophosphoglycerol, n-C14:1) | 2-Acyl-sn-glycero-3-phosphoglycerol (n-C14:1) + Water → Glycerophosphoglycerol + proton + tetradecenoate (n-C14:1) | cytoplasm | 3.1.1.5 | ERR1022447.contigs.RAST.CDS.3911 | -
Lysophospholipase L2 (2-acylglycerophosphoglycerol, n-C16:0) | 2-Acyl-sn-glycero-3-phosphoglycerol (n-C16:0) + Water → Glycerophosphoglycerol + proton + Hexadecanoate (n-C16:0) | cytoplasm | 3.1.1.5 | ERR1022447.contigs.RAST.CDS.3911 | -
Lysophospholipase L2 (2-acylglycerophosphoglycerol, n-C16:1) | 2-Acyl-sn-glycero-3-phosphoglycerol (n-C16:1) + Water → Glycerophosphoglycerol + proton + Hexadecenoate (n-C16:1) | cytoplasm | 3.1.1.5 | ERR1022447.contigs.RAST.CDS.3911 | -
Lysophospholipase L2 (2-acylglycerophosphoglycerol, n-C18:0) | 2-Acyl-sn-glycero-3-phosphoglycerol (n-C18:0) + Water → Glycerophosphoglycerol + proton + octadecanoate (n-C18:0) | cytoplasm | 3.1.1.5 | ERR1022447.contigs.RAST.CDS.3911 | -
Lysophospholipase L2 (2-acylglycerophosphoglycerol, n-C18:1) | 2-Acyl-sn-glycero-3-phosphoglycerol (n-C18:1) + Water → Glycerophosphoglycerol + proton + octadecenoate (n-C18:1) | cytoplasm | 3.1.1.5 | ERR1022447.contigs.RAST.CDS.3911 | -

Genes: ERR1022447.contigs.RAST.CDS.1751, ERR1022447.contigs.RAST.CDS.140, ERR1022447.contigs.RAST.CDS.1276, ERR1022447.contigs.RAST.CDS.2369, ERR1022447.contigs.RAST.CDS.2488, ERR1022447.contigs.RAST.CDS.2863, ERR1022447.contigs.RAST.CDS.2542, ERR1022447.contigs.RAST.CDS.3450, ERR1022447.contigs.RAST.CDS.557, ERR1022447.contigs.RAST.CDS.2705, ERR1022447.contigs.RAST.CDS.2706, ERR1022447.contigs.RAST.CDS.610, ERR1022447.contigs.RAST.CDS.3256, ERR1022447.contigs.RAST.CDS.3911, ERR1022447.contigs.RAST.CDS.2175, ERR1022447.contigs.RAST.CDS.1142, ERR1022447.contigs.RAST.CDS.1938

Subsystem: Glycerophospholipid metabolism